Organism: Geodermatophilus aquaeductus. Proteins placed by automatic annotation (unreviewed entries).

Sub-pathway: S-adenosyl-L-methionine from L-methionine
Step 1 of 1: methionine adenosyltransferase (EC 2.5.1.6). Genes: metK (SAMN06273567_10391, A0A521DDC5)
  L-methionine + ATP + H2O = S-adenosyl-L-methionine + phosphate + diphosphate [RHEA:21080]

Pathway: S-adenosyl-L-methionine biosynthesis (amino-acid biosynthesis) in Geodermatophilus aquaeductus.
